RNA processing > organelle machinery > pre-RNA splicing > mitochondrial RNA splicing > CFM-type splicing factor families
Chenopodium quinoa, MapMan bin assignment (MapMan store resource 546)

Identifier: 16.6.1.2.20
Parent bin: RNA processing > organelle machinery > pre-RNA splicing > mitochondrial RNA splicing
Child terms with annotated genes: RNA processing > organelle machinery > pre-RNA splicing > mitochondrial RNA splicing > CFM-type splicing factor families > splicing factor (CFM9) (2); RNA processing > organelle machinery > pre-RNA splicing > mitochondrial RNA splicing > CFM-type splicing factor families > splicing factor (CFM6/7) (4)

RNA processing > organelle machinery > pre-RNA splicing > mitochondrial RNA splicing > CFM-type splicing factor families > splicing factor (CFM9) (2):
aur62010426-ra, aur62016795-ra

RNA processing > organelle machinery > pre-RNA splicing > mitochondrial RNA splicing > CFM-type splicing factor families > splicing factor (CFM6/7) (4):
- aur62002323-ra
- aur62003265-ra
- aur62023863-ra
- aur62027203-ra
